Organism: Encephalitozoon intestinalis ATCC 50506. Proteins placed by automatic annotation (unreviewed entries).

Member: triose-phosphate isomerase (EC 5.3.1.1). Genes: Eint_110100 (E0SA87)
  D-glyceraldehyde 3-phosphate = dihydroxyacetone phosphate [RHEA:18585]

Pathway: gluconeogenesis (carbohydrate biosynthesis) in Encephalitozoon intestinalis ATCC 50506.
